Salmonella enterica FDAARGOS_712

Carbohydrate-active enzymes of this genome, by CAZy family (locus or protein name [GenBank protein]).
Taxonomy ID: 28901
Lineage: cellular organisms; Bacteria; Pseudomonadati; Pseudomonadota; Gammaproteobacteria; Enterobacterales; Enterobacteriaceae; Salmonella
Glycoside Hydrolases (GH) in 46 proteins; GlycosylTransferases (GT) in 45 proteins; Carbohydrate Esterases (CE) in 3 proteins; Carbohydrate-Binding Modules (CBM) in 12 proteins

GH1 (2): FOC20_13855 [QGR56950.1]; FOC20_10160 [QGR56257.1]
GH3 (2): FOC20_00525 (NagZ) [QGR54496.1]; FOC20_17570 (BglX) [QGR57640.1]
GH4 (1): FOC20_22200 [QGR58495.1]
GH8 (1): FOC20_11000 (BcsZ) [QGR56415.1]
GH13 (4): FOC20_18660 (AmyA) [QGR57834.1]; FOC20_21005 (TreY) [QGR58267.1]; FOC20_06850 (TreC) [QGR55669.1]; FOC20_10740 [QGR56367.1]
GH18+CBM5 (1): FOC20_06040 [QGR55523.1]
GH19+CBM73 (1): FOC20_04920 [QGR55312.1]
GH23 (6): FOC20_19370 [QGR57963.1]; FOC20_15615 (MltF) [QGR57273.1]; FOC20_13545 (MltC) [QGR56890.1]; FOC20_06220 (SltY) [QGR55558.1]; FOC20_19755 (EmtA) [QGR58037.1]; FOC20_14755 (IagB) [QGR57120.1]
GH23+CBM50+CBM50 (1): FOC20_04785 (MltD) [QGR55291.1]
GH24 (2): FOC20_11060 (fragment) [QGR56427.1]; FOC20_19265 [QGR57945.1]
GH31 (3): FOC20_10300 (YicI) [QGR56281.1]; FOC20_05920 [QGR55499.1]; FOC20_08920 [QGR56041.1]
GH33 (1): FOC20_00275 [QGR54450.1]
GH37 (2): FOC20_19770 (TreA) [QGR58658.1]; FOC20_11070 (TreF) [QGR56429.1]
GH43 (1): FOC20_05365 [QGR55396.1]
GH73 (2): FOC20_10745 [QGR56368.1]; FOC20_00650 (FlgJ) [QGR54521.1]
GH77 (1): FOC20_11470 (MalQ) [QGR56504.1]
GH102 (1): FOC20_14165 (MltA) [QGR57008.1]
GH103 (1): FOC20_14980 (MltB) [QGR57164.1]
GH105 (1): FOC20_18920 [QGR57881.1]
GH108 (2): FOC20_00345 [QGR54463.1]; FOC20_06050 [QGR55525.1]
GH127 (1): FOC20_10665 [QGR56352.1]
GH186 (2): FOC20_00810 (MdoG) [QGR54552.1]; FOC20_20655 [QGR58202.1]
GHnc (2): FOC20_10025 [QGR56232.1]; FOC20_00575 (YceG) [QGR54506.1]
GT2 (10): FOC20_17850 (WcaE) [QGR57694.1]; FOC20_10990 (BcsA) [QGR56413.1]; FOC20_16955 (ArnC) [QGR57524.1]; FOC20_17975 [QGR57719.1]; FOC20_10510 [QGR56321.1]; FOC20_02495 [QGR54868.1]; FOC20_00805 (MdoH) [QGR54551.1]; FOC20_02515 [QGR54872.1]; FOC20_17995 [QGR57722.1]; FOC20_17830 (WcaA) [QGR57690.1]
GT4 (9): FOC20_19425 [QGR57974.1]; FOC20_10475 [QGR56314.1]; FOC20_02510 [QGR54871.1]; FOC20_17990 [QGR57721.1]; FOC20_17875 (WcaI) [QGR57699.1]; FOC20_17840 (WcaC) [QGR57692.1]; FOC20_10435 [QGR56307.1]; FOC20_17905 (WcaL) [QGR57705.1]; FOC20_10450 (WaaB) [QGR58598.1]
GT5 (1): FOC20_11420 (GlgA) [QGR56494.1]
GT8 (2): FOC20_10460 (RfaJ) [QGR56311.1]; FOC20_10455 (WaaO) [QGR56310.1]
GT9 (3): FOC20_10430 (RfaQ) [QGR56306.1]; FOC20_10490 (RfaF) [QGR56317.1]; FOC20_10485 (RfaC) [QGR56316.1]
GT19 (1): FOC20_04940 (LpxB) [QGR55316.1]
GT20 (1): FOC20_18835 (OtsA) [QGR57865.1]
GT26 (1): FOC20_09370 (RffM) [QGR56116.1]
GT28 (1): FOC20_05480 (MurG) [QGR55419.1]
GT30 (1): FOC20_10425 [QGR56305.1]
GT35 (2): FOC20_11425 [QGR56495.1]; FOC20_11465 (MalP) [QGR56503.1]
GT51 (4): FOC20_11570 (MrcA) [QGR56524.1]; FOC20_15800 (PbpC) [QGR57310.1]; FOC20_12410 (MtgA) [QGR56683.1]; FOC20_05100 (MrcB) [QGR55347.1]
GT52 (1): FOC20_10445 [QGR56309.1]
GT56 (1): FOC20_09380 [QGR56118.1]
GT73 (1): FOC20_10470 (WaaZ) [QGR56313.1]
GT83 (1): FOC20_16940 (ArnT) [QGR57521.1]
GT119 (2): FOC20_05485 (FtsW) [QGR55420.1]; FOC20_02895 (MrdB) [QGR54938.1]
GT120 (1): FOC20_09375 (WzyE) [QGR56117.1]
GT121 (1): FOC20_10480 (RfaL) [QGR56315.1]
GTnc (1): FOC20_02490 [QGR54867.1]
CE8 (1): FOC20_02185 [QGR54815.1]
CE9 (1): FOC20_02705 (NagA) [QGR54908.1]
CE11 (1): FOC20_05450 (LpxC) [QGR55413.1]
CBM34+GH13 (1): FOC20_03995 (MalZ) [QGR55147.1]
CBM48+GH13 (4): FOC20_11410 (GlgX) [QGR56492.1]; FOC20_21000 (TreZ) [QGR58266.1]; FOC20_11405 (GlgB) [QGR56491.1]; FOC20_21010 (GlgX) [QGR58268.1]
CBM50 (4): FOC20_15170 (LysM) [QGR57195.1]; FOC20_13920 [QGR56963.1]; FOC20_19025 (MepM) [QGR57901.1]; FOC20_14490 (NlpD) [QGR57072.1]